Organism: Roseimicrobium gellanilyticum. Proteins placed by automatic annotation (unreviewed entries).

Sub-pathway: CMP-3-deoxy-D-manno-octulosonate from 3-deoxy-D-manno-octulosonate and CTP
Step 1 of 1: 3-deoxy-manno-octulosonate cytidylyltransferase (EC 2.7.7.38). Genes: kdsB (DES53_102757, A0A366HS90)
  3-deoxy-alpha-D-manno-oct-2-ulosonate + CTP = CMP-3-deoxy-beta-D-manno-octulosonate + diphosphate [RHEA:23448]

Pathway: CMP-3-deoxy-D-manno-octulosonate biosynthesis (nucleotide-sugar biosynthesis) in Roseimicrobium gellanilyticum.
